A KEGG organism pathway
Organism: Fopius arisanus (Eukaryotes > Animals > Insects > Hymenoptera)
Genes are placed on KEGG's reference pathway by orthology. The organism may not use every step.

Interactions and regulation (reference wiring, genes placed by orthology):
* fng activates and inhibits N.
* N activates dx.
* N is linked to Su(H) via Notch intracellular domain.
* Su(H) binds Bx42.
* Su(H) induces expression of Hey.
* Delta activates N.
* Ser activates and inhibits N.
* Tace activates N.
* numb inhibits N.
* The complex of aph-1 + Psn + pen-2 + Nct activates N.
* The complex of nej/KAT2A + mam activates Su(H).
* dsh inhibits N.
* spen inhibits Su(H).
* The complex of HDAC1 + CtBP inhibits Su(H).
* The complex of HDAC1 + gro/105271670 [GRO]/105272376 [GRO] inhibits Su(H).
* The complex of HDAC1 + 105269985 [CIR] inhibits Su(H).

Genes:
* Delta (105268800): neurogenic locus protein delta [K06051]
* Ser (105270666): protein jagged-1 [K06052]
* fng (105267675): fringe glycosyltransferase isoform X1 [K05948; EC 2.4.1.222]
* N (105264808): neurogenic locus Notch protein isoform X1 [K02599]
* Su(H) (105272246): suppressor of hairless protein [K06053]
* Hey (105262943): hairy/enhancer-of-split related with YRPW motif protein 1 [K09091]
* dsh (105273285): segment polarity protein dishevelled homolog DVL-3 isoform X1 [K02353]
* numb (105270525): protein numb isoform X1 [K06057]
* dx (105269015): protein deltex [K06058; EC 2.3.2.27]
* Tace (105266951): ADAM 17-like protease [K06059; EC 3.4.24.86]
* Psn (105270486): presenilin-1 [K04505; EC 3.4.23.-]
* pen-2 (105271796): gamma-secretase subunit pen-2 [K06170]
* Nct (105263298): nicastrin [K06171]
* aph-1 (105269290): gamma-secretase subunit Aph-1 [K06172]
* mam (105262969): neurogenic protein mastermind isoform X1 [K06061]
* nej (105268531): CREB-binding protein isoform X1 [K04498; EC 2.3.1.48]
* KAT2A (105263315): histone acetyltransferase KAT2A [K06062; EC 2.3.1.48]
* Bx42 (105269647): puff-specific protein Bx42 [K06063]
* CtBP (105271329): C-terminal-binding protein isoform X1 [K04496; EC 1.1.1.428]
* gro (105268267): protein groucho-like isoform X1 [K04497]
* 105271670: protein groucho-1-like isoform X1 [K04497]
* 105272376: protein groucho-1-like [K04497]
* 105269985: corepressor interacting with RBPJ 1 [K06066]
* spen (105264441): protein split ends [K25100]
* HDAC1 (105271358): histone deacetylase Rpd3 [K06067; EC 3.5.1.98]

The pathway described above: Notch signaling pathway - Fopius arisanus
KEGG pathway fas04330
Class: Environmental Information Processing > Signal transduction

The Notch signaling pathway is an evolutionarily conserved, intercellular signaling mechanism essential for proper embryonic development in all metazoan organisms in the Animal kingdom. The Notch proteins (Notch1-Notch4 in vertebrates) are single-pass receptors that are activated by the Delta (or Delta-like) and Jagged/Serrate families of membrane-bound ligands. They are transported to the plasma membrane as cleaved, but otherwise intact polypeptides. Interaction with ligand leads to two additional proteolytic cleavages that liberate the Notch intracellular domain (NICD) from the plasma membrane. The NICD translocates to the nucleus, where it forms a complex with the DNA binding protein CSL, displacing a histone deacetylase (HDAc)-co-repressor (CoR) complex from CSL. Components of an activation complex, such as MAML1 and histone acetyltransferases (HATs), are recruited to the NICD-CSL complex, leading to the transcriptional activation of Notch target genes.
